Organism: Daucus carota
Source: PlantRegMap
Method: promoter scan with the factor's binding motif, no further support

Genes with the motif in their promoter (238):
DCAR_000547 DCAR_001324 DCAR_001386 DCAR_001458 DCAR_001800 DCAR_002102 DCAR_002152 DCAR_002290 DCAR_002375 DCAR_002419 DCAR_002523 DCAR_002526 DCAR_002542 DCAR_002575 DCAR_002931 DCAR_003093 DCAR_003210 DCAR_003217 DCAR_003299 DCAR_003319 DCAR_003329 DCAR_003349 DCAR_003488 DCAR_003489 DCAR_003603
DCAR_003709 DCAR_003858 DCAR_004060 DCAR_004480 DCAR_004540 DCAR_004709 DCAR_004867 DCAR_005033 DCAR_005042 DCAR_005206 DCAR_005320 DCAR_005356 DCAR_005741 DCAR_005747 DCAR_005883 DCAR_005936 DCAR_006055 DCAR_006252 DCAR_006371 DCAR_006395 DCAR_006396 DCAR_006518 DCAR_006621 DCAR_006643 DCAR_006662
DCAR_006945 DCAR_006963 DCAR_007067 DCAR_007088 DCAR_007166 DCAR_007286 DCAR_007307 DCAR_007550 DCAR_007558 DCAR_007713 DCAR_007755 DCAR_007816 DCAR_007963 DCAR_008070 DCAR_008216 DCAR_008307 DCAR_008319 DCAR_008364 DCAR_008630 DCAR_008631 DCAR_008663 DCAR_008708 DCAR_008712 DCAR_009063 DCAR_009502
DCAR_009508 DCAR_009631 DCAR_009764 DCAR_009826 DCAR_009989 DCAR_010169 DCAR_010202 DCAR_010222 DCAR_010335 DCAR_010392 DCAR_010959 DCAR_011847 DCAR_011987 DCAR_012095 DCAR_012127 DCAR_012239 DCAR_012446 DCAR_012490 DCAR_012772 DCAR_012799 DCAR_012937 DCAR_013081 DCAR_013089 DCAR_013127 DCAR_013167
DCAR_013522 DCAR_013698 DCAR_014067 DCAR_014112 DCAR_014128 DCAR_014244 DCAR_014364 DCAR_014366 DCAR_014416 DCAR_014516 DCAR_014522 DCAR_014540 DCAR_014589 DCAR_014784 DCAR_014998 DCAR_015072 DCAR_015244 DCAR_015425 DCAR_015659 DCAR_015903 DCAR_016002 DCAR_016005 DCAR_016095 DCAR_016417 DCAR_016485
DCAR_016592 DCAR_016743 DCAR_016889 DCAR_017007 DCAR_017032 DCAR_017091 DCAR_017151 DCAR_017246 DCAR_017529 DCAR_017739 DCAR_017867 DCAR_017902 DCAR_018130 DCAR_018221 DCAR_018408 DCAR_018409 DCAR_018586 DCAR_018602 DCAR_018624 DCAR_018631 DCAR_018738 DCAR_019038 DCAR_019076 DCAR_019080 DCAR_019087
DCAR_019145 DCAR_019351 DCAR_019361 DCAR_019627 DCAR_019700 DCAR_019858 DCAR_020039 DCAR_020559 DCAR_020599 DCAR_020624 DCAR_021127 DCAR_021275 DCAR_021330 DCAR_021357 DCAR_021390 DCAR_021651 DCAR_021824 DCAR_021904 DCAR_022018 DCAR_022233 DCAR_022276 DCAR_022338 DCAR_022351 DCAR_022404 DCAR_022430
DCAR_022628 DCAR_022804 DCAR_023117 DCAR_023127 DCAR_023566 DCAR_023621 DCAR_023785 DCAR_023868 DCAR_024040 DCAR_024675 DCAR_024946 DCAR_025035 DCAR_025310 DCAR_025508 DCAR_025630 DCAR_025647 DCAR_025716 DCAR_025863 DCAR_026112 DCAR_026113 DCAR_026135 DCAR_026247 DCAR_026413 DCAR_026651 DCAR_026991
DCAR_027228 DCAR_027254 DCAR_027263 DCAR_027558 DCAR_027649 DCAR_027748 DCAR_027776 DCAR_027883 DCAR_027923 DCAR_028042 DCAR_028046 DCAR_028249 DCAR_028483 DCAR_028581 DCAR_028623 DCAR_028857 DCAR_029372 DCAR_029383 DCAR_029623 DCAR_029694 DCAR_029888 DCAR_030125 DCAR_030433 DCAR_030545 DCAR_030725
DCAR_030848 DCAR_030936 DCAR_030946 DCAR_031073 DCAR_031338 DCAR_031385 DCAR_031543 DCAR_031695 DCAR_031825 DCAR_032089 DCAR_032219 DCAR_032371 DCAR_032493

Regulon: DCAR_019896 targets
